Histidine metabolism - Typha angustifolia (narrow-leaf cattail)
KEGG pathway tang00340
Organism: Typha angustifolia (narrow-leaf cattail) (Eukaryotes > Plants > Monocots > Cattail family)
Genes are placed on KEGG's reference pathway by orthology. The organism may not use every step.
Only part of this genome's gene assignments is listed here.
Class: Metabolism > Amino acid metabolism

[Histidine biosynthesis, PRPP => histidine (module M00026, partly present)]
1) 5-Phospho-alpha-D-ribose 1-diphosphate <=> 1-(5-Phospho-D-ribosyl)-ATP. Reaction R01071.
2) 1-(5-Phospho-D-ribosyl)-ATP => Phosphoribosyl-AMP. 1-(5-Phospho-D-ribosyl)-ATP + H2O <=> Phosphoribosyl-AMP + Diphosphate (R04035, EC 3.6.1.31). Catalysed by phosphoribosyl-AMP cyclohydrolase / phosphoribosyl-ATP pyrophosphohydrolase: 140758532.
3) Phosphoribosyl-AMP => 5-(5-Phospho-D-ribosylaminoformimino)-1-(5-phosphoribosyl)-imidazole-4-carboxamide. Phosphoribosyl-AMP + H2O <=> 5-(5-Phospho-D-ribosylaminoformimino)-1-(5-phosphoribosyl)-imidazole-4-carboxamide (R04037, EC 3.5.4.19). Catalysed by phosphoribosyl-AMP cyclohydrolase / phosphoribosyl-ATP pyrophosphohydrolase: 140758532.
4) 5-(5-Phospho-D-ribosylaminoformimino)-1-(5-phosphoribosyl)-imidazole-4-carboxamide => N-(5'-Phospho-D-1'-ribulosylformimino)-5-amino-1-(5''-phospho-D-ribosyl)-4-imidazolecarboxamide. Reaction R04640.
5) N-(5'-Phospho-D-1'-ribulosylformimino)-5-amino-1-(5''-phospho-D-ribosyl)-4-imidazolecarboxamide => D-erythro-1-(Imidazol-4-yl)glycerol 3-phosphate. N-(5'-Phospho-D-1'-ribulosylformimino)-5-amino-1-(5''-phospho-D-ribosyl)-4-imidazolecarboxamide + L-Glutamine <=> D-erythro-1-(Imidazol-4-yl)glycerol 3-phosphate + 1-(5'-Phosphoribosyl)-5-amino-4-imidazolecarboxamide + L-Glutamate (R04558, EC 4.3.2.10). Catalysed by imidazole glycerol-phosphate synthase: 140764394.
6) D-erythro-1-(Imidazol-4-yl)glycerol 3-phosphate => 3-(Imidazol-4-yl)-2-oxopropyl phosphate. Reaction R03457.
7) 3-(Imidazol-4-yl)-2-oxopropyl phosphate <=> L-Histidinol phosphate. L-Histidinol phosphate + 2-Oxoglutarate <=> 3-(Imidazol-4-yl)-2-oxopropyl phosphate + L-Glutamate (R03243, EC 2.6.1.9). Catalysed by histidinol-phosphate aminotransferase: 140769007.
8) L-Histidinol phosphate => L-Histidinol. Reaction R03013.
9) L-Histidinol => L-Histidinal. L-Histidinol + NAD+ <=> L-Histidinal + NADH + H+ (R03012, EC 1.1.1.23). Catalysed by histidinol dehydrogenase: 140760336.
10) L-Histidinal => L-Histidine. L-Histidinal + H2O + NAD+ <=> L-Histidine + NADH + H+ (R01163, EC 1.1.1.23). Catalysed by histidinol dehydrogenase: 140760336.

[Further reactions]
  L-Glutamate + L-Cysteine => gamma-L-Glutamyl-L-cysteine. ATP + L-Glutamate + L-Cysteine <=> ADP + Orthophosphate + gamma-L-Glutamyl-L-cysteine (R00894, EC 6.3.2.2). Catalysed by glutamate---cysteine ligase: 140765197.
  Imidazole-4-acetaldehyde => Imidazole-4-acetate. Imidazole-4-acetaldehyde + NAD+ + H2O <=> Imidazole-4-acetate + NADH + H+ (R04065, EC 1.2.1.3). Catalysed by aldehyde dehydrogenase family 7 member A1: 140760075.
  Carnosine => beta-Alanyl-N(pi)-methyl-L-histidine. S-Adenosyl-L-methionine + Carnosine <=> S-Adenosyl-L-homocysteine + beta-Alanyl-N(pi)-methyl-L-histidine (R02144, EC 2.1.1.22). Catalysed by carnosine N-methyltransferase: 140758972.
